Organism: Lonicera japonica
Source: MapMan bin assignment (PLAZA 5.0)

Proton-translocating pyrophosphatase (5):
Lj7C438T3, Lj9C221G0, Lju926A10T21, Lj9A702T51, Lj5C76T5

Proton-translocating pyrophosphatase (1):
Lj9C543G12

MapMan bin: Solute transport > primary active transport > VHP PPase family
Identifier: 24.1.4
Parent bin: Solute transport > primary active transport
Child terms with annotated genes: Solute transport > primary active transport > VHP PPase family > proton-translocating pyrophosphatase (VHP1) (5); Solute transport > primary active transport > VHP PPase family > proton-translocating pyrophosphatase (VHP2) (1)
